Organism: Pseudomonas fluorescens SBW25
Source: PFLU216595Cyc 22.5 (computationally predicted pathway/genome database)

Reactions in order:
1. 2 L-glutamine + acetyl-CoA => N-acetylglutaminylglutamine + coenzyme A + H2O + H+
   enzyme: N-acetylglutaminylglutamine synthetase, encoded by PFLU_RS21205
2. N-acetylglutaminylglutamine + L-glutamine => N-acetylglutaminylglutamine amide + L-glutamate
   enzyme: N-acetylglutaminylglutamine amide synthase, encoded by asnB (PFLU_RS21200); evidence: computational, PMID 15189570

Genes (2): PFLU_RS21205, asnB

The pathway described above is: N-acetylglutaminylglutamine amide biosynthesis

Identifier: PWY-7054
Pathway class: Organic Solute Biosynthesis
Evidence: computational
